Organism: Aaosphaeria arxii CBS 175.79. Proteins placed by automatic annotation (unreviewed entries).

Sub-pathway: (R,R)-butane-2,3-diol from pyruvate
Step 2 of 3: acetolactate decarboxylase (EC 4.1.1.5). Genes: BU24DRAFT_451550 (A0A6A5XNQ2), BU24DRAFT_478819 (A0A6A5XXR0), BU24DRAFT_418300 (A0A6A5Y1P4)
  (2S)-2-acetolactate + H(+) = (R)-acetoin + CO2 [RHEA:21580]

Pathway: (R,R)-butane-2,3-diol biosynthesis (polyol metabolism) in Aaosphaeria arxii CBS 175.79.
